MapMan bin: Protein homeostasis > ubiquitin-proteasome system > ubiquitin-fold protein deconjugation > RUB deconjugation > COP9 signalosome complex > component CSN3
Species: Trochodendron aralioides
Database: MapMan bin assignment (PLAZA 5.0)
Identifier: 19.2.3.3.1.3
Parent bin: Protein homeostasis > ubiquitin-proteasome system > ubiquitin-fold protein deconjugation > RUB deconjugation > COP9 signalosome complex

Genes assigned to this bin (1):
- TAR371G0838
